Clusters of the STRING functional association network
Organism: Ovis aries

Mixed, incl. Neuroligin family protein binding, and Positive regulation of synaptic vesicle clustering: NRXN3, W5NXQ5_SHEEP, NRXN1, W5P2H3_SHEEP, NLGN2, LRRTM2, W5Q7V2_SHEEP, W5Q7W4_SHEEP
Neuroligin, and Putative band 4.1 homologues binding motif: NRXN2, NLGN4X, NLGN3, MDGA2, NLGN1
TCP-1/cpn60 chaperonin family: CCT8L2, W5P7W9_SHEEP, CCT4, W5PU33_SHEEP, BBS10
Ligand-gated ion channel signaling pathway, and ATP P2X receptor: TSPAN7, W5NV48_SHEEP, GRIN1, GRIP1, GRIA4, W5NYH1_SHEEP, CNIH2, W5P4Z9_SHEEP, GRIN2A, GRIA2, GRIN3A, W5PDV4_SHEEP, GRIK5, GRIA1, GRIN3B, GRIK2, W5PQ41_SHEEP, GRIN2C, GRIA3, GRIK1, PICK1, P2RX4, P2RX7, CNIH3, P2RX5, P2RX1, GRIK4, NCALD, GRIK3, GRIN2B
Ligand-gated ion channel signaling pathway, and ATP P2X receptor: TSPAN7, W5NV48_SHEEP, GRIN1, GRIP1, GRIA4, W5NYH1_SHEEP, CNIH2, W5P4Z9_SHEEP, GRIN2A, GRIA2, GRIN3A, W5PDV4_SHEEP, GRIA1, GRIN3B, W5PQ41_SHEEP, GRIN2C, GRIA3, PICK1, P2RX4, P2RX7, CNIH3, P2RX5, P2RX1, GRIN2B
NMDA selective glutamate receptor complex, and ATP P2X receptor: W5NV48_SHEEP, GRIN1, W5P4Z9_SHEEP, GRIN2A, GRIN3A, GRIN3B, W5PQ41_SHEEP, GRIN2C, P2RX4, P2RX7, P2RX5, P2RX1, GRIN2B
ATP P2X receptor, and Directional locomotion: GRIN1, GRIN2A, GRIN2C, P2RX4, P2RX7, P2RX5, P2RX1
NMDA selective glutamate receptor complex: W5NV48_SHEEP, GRIN3A, GRIN3B, W5PQ41_SHEEP, GRIN2B
Activation of AMPA receptors, and Cornichon: TSPAN7, GRIP1, GRIA4, W5NYH1_SHEEP, CNIH2, GRIA2, W5PDV4_SHEEP, GRIA1, GRIA3, PICK1, CNIH3
Activation of AMPA receptors: GRIA4, GRIA2, GRIA1, GRIA3, CNIH3
Kainate selective glutamate receptor complex, and Activation of Na-permeable kainate receptors: GRIK5, GRIK2, GRIK1, GRIK4, GRIK3
Receptor-type tyrosine-protein phosphatases, and Interleukin-38 signaling: PTPRF, W5NR81_SHEEP, SLITRK2, SYNGAP1, PTPRD, LRRC4B, SLITRK1, IL1RAPL1, W5QB46_SHEEP, IL1RAP
Synaptic membrane adhesion: PTPRF, PTPRD, LRRC4B, SLITRK1, IL1RAP
Mixed, incl. SAB domain, and Mesoderm migration involved in gastrulation: W5NWJ2_SHEEP, EPB41L3, EPB41L5, EPB41L2, CDH26, MAP3K12
Mixed, incl. Dopamine Neurotransmitter Release Cycle, and Neurotransmitter loading into synaptic vesicle: W5NQ64_SHEEP, SYT2, W5NV19_SHEEP, SLC18A3, W5NX98_SHEEP, CASK, MPP1, W5P1E7_SHEEP, SYT4, RAB3C, SLC17A6, STX1B, RPH3A, SLC18A1, MPP6, W5PNB9_SHEEP, STXBP1, UNC13B, LIN7B, PPFIA3, APBA1, SYN1, SLC17A7, RAB3A, W5PV18_SHEEP, SLC17A8, LIN7A, MPP7, PCLO, UNC13A, PPFIBP2, RIMS2, SLC6A3, APBA2, CPLX1, PTCHD1, SLC10A4, RAB3D, SLC18A2, W5QAV3_SHEEP, STXBP3, SLC32A1, PPFIBP1, SMCO2, UNC13C
Dopamine Neurotransmitter Release Cycle, and Neurotransmitter loading into synaptic vesicle: SYT2, W5NV19_SHEEP, SLC18A3, W5NX98_SHEEP, CASK, MPP1, W5P1E7_SHEEP, RAB3C, SLC17A6, STX1B, SLC18A1, MPP6, W5PNB9_SHEEP, STXBP1, UNC13B, LIN7B, PPFIA3, APBA1, SYN1, SLC17A7, W5PV18_SHEEP, SLC17A8, LIN7A, MPP7, UNC13A, PPFIBP2, RIMS2, SLC6A3, APBA2, CPLX1, RAB3D, SLC18A2, W5QAV3_SHEEP, STXBP3, SLC32A1, PPFIBP1, SMCO2, UNC13C
Dopamine Neurotransmitter Release Cycle, and Neurotransmitter loading into synaptic vesicle: SYT2, W5NV19_SHEEP, SLC18A3, W5NX98_SHEEP, CASK, MPP1, W5P1E7_SHEEP, RAB3C, SLC17A6, STX1B, SLC18A1, MPP6, W5PNB9_SHEEP, STXBP1, UNC13B, LIN7B, APBA1, SYN1, SLC17A7, SLC17A8, LIN7A, MPP7, UNC13A, RIMS2, SLC6A3, APBA2, CPLX1, RAB3D, SLC18A2, W5QAV3_SHEEP, STXBP3, SLC32A1, UNC13C
Calcium ion-regulated exocytosis of neurotransmitter, and Neurotransmitter loading into synaptic vesicle: SYT2, SLC18A3, RAB3C, SLC17A6, STX1B, SLC18A1, W5PNB9_SHEEP, STXBP1, UNC13B, SYN1, SLC17A7, SLC17A8, UNC13A, RIMS2, SLC6A3, CPLX1, RAB3D, SLC18A2, W5QAV3_SHEEP, STXBP3, SLC32A1, UNC13C
Calcium ion-regulated exocytosis of neurotransmitter, and Synaphin protein: SYT2, RAB3C, STX1B, W5PNB9_SHEEP, STXBP1, UNC13B, SYN1, SLC17A7, UNC13A, RIMS2, CPLX1, UNC13C
Protein Unc-13, and Rim-like: RAB3C, UNC13B, UNC13A, RIMS2, UNC13C
Prefoldin complex: VBP1, PFDN6, PFDN2, W5Q0S4_SHEEP, W5Q4T3_SHEEP, PFDN5, LOC101112255, PFDN1, W5QCN5_SHEEP, W5QEW0_SHEEP
Neurotransmitter loading into synaptic vesicle: SLC18A3, SLC17A6, SLC18A1, SLC17A8, SLC18A2
L27 domain, C-terminal, and LAR-interacting protein, Liprin: W5NV19_SHEEP, CASK, MPP1, W5P1E7_SHEEP, MPP6, LIN7B, APBA1, LIN7A, MPP7, APBA2
L27 domain, C-terminal, and Gamma-aminobutyric acid secretion: CASK, MPP1, APBA1, LIN7A, APBA2
Prefoldin complex: VBP1, PFDN6, PFDN1, W5QCN5_SHEEP, W5QEW0_SHEEP
Liprin-beta, SAM domain repeat 1, and Microvesicle: PPFIA3, W5PV18_SHEEP, PPFIBP2, PPFIBP1, SMCO2
Mostly uncharacterized, incl. Calcium ion binding involved in regulation of cytosolic calcium ion concentration, and Synapsin: GAP43, MOBP, CALB2, W5P2N0_SHEEP, PXDN, SDF4, NES, ALDH1L1, AQP4, STMN2, GFAP, CALB1, SYP, CD68, SOX10, MOG, SYN2, DCX, CNP, W5Q9U8_SHEEP, W5QAZ4_SHEEP, PVALB, MAP2
Mixed, incl. Calcium ion binding involved in regulation of cytosolic calcium ion concentration, and Synapsin: CALB2, SDF4, NES, CALB1, SYP, SYN2, DCX, W5Q9U8_SHEEP, W5QAZ4_SHEEP, PVALB, MAP2
Mixed, incl. Calcium ion binding involved in regulation of cytosolic calcium ion concentration, and Parvalbumin: CALB2, SDF4, NES, CALB1, DCX, PVALB
Synapsin, and Synapsin N-terminal: SYP, SYN2, W5Q9U8_SHEEP, W5QAZ4_SHEEP, MAP2
Mixed, incl. Astrocyte end-foot, and Internode region of axon: MOBP, W5P2N0_SHEEP, PXDN, ALDH1L1, AQP4, GFAP, CD68, SOX10, MOG, CNP
Mixed, incl. Internode region of axon, and Sox developmental protein N-terminal: MOBP, W5P2N0_SHEEP, SOX10, MOG, CNP
Astrocyte end-foot, and 10-formyltetrahydrofolate dehydrogenase: PXDN, ALDH1L1, AQP4, GFAP, CD68
Mixed, incl. Synaphin, and RAVE protein 1 C terminal: CPLX3, CPLX4, GLRA2, CPLX2, NXPH4, HTR1D, DMXL2
Mixed, incl. Sensory processing, and Pleckstrin homology domain-containing family B member 1/2: MXD3, PLEKHB1, SYNGR4, TEX26, SHANK1
Mixed, incl. Cell-cell adhesion mediator activity, and Protein localization to axon: SLITRK5, W5NTB7_SHEEP, W5NTC5_SHEEP, W5NTD8_SHEEP, CDH8, PTPRT, NFASC, W5NYM2_SHEEP, CNTNAP1, CNTN2, PRNP, AFAP1L1, APLP1, L1CAM, NRCAM, CNTN5, SORCS3, CNTN4, CNTN6, PCDH7, C1QL3, CHL1, CNTN3, HOXA2, CDHR1, STMN3, CRTC1, PTPRG, W5PQK1_SHEEP, RPH3AL, CDH9, KIRREL3, CDH4, NCAM2, NCAM1, W5Q8B0_SHEEP, W5QB64_SHEEP, CNTNAP2, SYT10, LSAMP, TAFA3, CNTN1, FSTL1, TPBG, W5QFI9_SHEEP, LRRTM1, GLDN
Mixed, incl. Cell-cell adhesion mediator activity, and Protein localization to axon: W5NTB7_SHEEP, W5NTC5_SHEEP, W5NTD8_SHEEP, NFASC, CNTNAP1, CNTN2, PRNP, AFAP1L1, APLP1, L1CAM, NRCAM, CNTN5, CNTN4, CNTN6, CHL1, CNTN3, HOXA2, STMN3, PTPRG, W5PQK1_SHEEP, RPH3AL, CDH4, NCAM2, NCAM1, W5Q8B0_SHEEP, W5QB64_SHEEP, CNTNAP2, SYT10, CNTN1, FSTL1, W5QFI9_SHEEP, GLDN
Neurofascin interactions, and Cell-cell adhesion mediator activity: W5NTB7_SHEEP, W5NTC5_SHEEP, W5NTD8_SHEEP, NFASC, CNTNAP1, CNTN2, PRNP, APLP1, L1CAM, NRCAM, CNTN5, CNTN4, CHL1, CNTN3, HOXA2, STMN3, PTPRG, W5PQK1_SHEEP, CDH4, NCAM2, NCAM1, W5Q8B0_SHEEP, W5QB64_SHEEP, CNTNAP2, CNTN1, GLDN
Cell-cell adhesion mediator activity, and NCAM1 interactions: NFASC, CNTNAP1, CNTN2, PRNP, APLP1, L1CAM, NRCAM, CNTN5, CNTN4, CHL1, CNTN3, PTPRG, W5PQK1_SHEEP, CDH4, NCAM2, NCAM1, CNTN1, GLDN
Mixed, incl. Bravo-like intracellular region, and Contactin-1/2, immunoglobulin domain 2: NFASC, CNTNAP1, CNTN2, APLP1, NRCAM, CNTN5, CHL1, CNTN3, PTPRG, W5PQK1_SHEEP, CNTN1, GLDN
